L-phenylalanine biosynthesis in Streptomyces sparsogenes DSM 40356

Class: Amino-acid biosynthesis. Proteins placed by automatic annotation (unreviewed entries).

Sub-pathway: phenylpyruvate from prephenate
Step 1 of 1: prephenate dehydratase (EC 4.2.1.51). Genes: SPAR_14496 (A0A1R1SKI5)
  prephenate + H(+) = 3-phenylpyruvate + CO2 + H2O [RHEA:21648]
